A KEGG organism pathway
Organism: Halomonas aestuarii (Prokaryotes > Bacteria > other Gammaproteobacteria > Halomonas)
Derived from the reference map by orthology, which does not show that the pathway is active here.

[Reactions]
alpha-Aminopropiononitrile => Alanine. alpha-Aminopropiononitrile + 2 H2O <=> Alanine + Ammonia (R03542, EC 3.5.5.1). Catalysed by nitrilase: BOX17_04230.
gamma-Amino-gamma-cyanobutanoate => Glutamate. gamma-Amino-gamma-cyanobutanoate + 2 H2O <=> Glutamate + Ammonia (R01887, EC 3.5.5.1). Catalysed by nitrilase: BOX17_04230.
L-Asparagine => L-Aspartate. L-Asparagine + H2O <=> L-Aspartate + Ammonia (R00485, EC 3.5.1.1). Catalysed by L-asparaginase: BOX17_07530, BOX17_00060.
3-Cyano-L-alanine => gamma-Glutamyl-beta-cyanoalanine. 3-Cyano-L-alanine + L-Glutamate <=> gamma-Glutamyl-beta-cyanoalanine + H2O (R03970, EC 2.3.2.2). Catalysed by gamma-glutamyltranspeptidase / glutathione hydrolase: BOX17_02890.
3-Aminopropiononitrile => gamma-Glutamyl-beta-aminopropiononitrile. 3-Aminopropiononitrile + L-Glutamate <=> gamma-Glutamyl-beta-aminopropiononitrile + H2O (R03971, EC 2.3.2.2). Catalysed by gamma-glutamyltranspeptidase / glutathione hydrolase: BOX17_02890.
Dhurrin => (S)-4-Hydroxymandelonitrile. Dhurrin + H2O <=> (S)-4-Hydroxymandelonitrile + beta-D-Glucose (R10035, EC 3.2.1.21). Catalysed by beta-glucosidase: BOX17_08885.
Glycine <=> L-Serine. 5,10-Methylenetetrahydrofolate + Glycine + H2O <=> Tetrahydrofolate + L-Serine (R00945, EC 2.1.2.1). Catalysed by glycine hydroxymethyltransferase: glyA (BOX17_03710).
Prunasin => Mandelonitrile. Prunasin + H2O <=> Mandelonitrile + D-Glucose (R02558, EC 3.2.1.21). Catalysed by beta-glucosidase: BOX17_08885.
Amygdalin => Prunasin. Prunasin + D-Glucose <=> Amygdalin + H2O (R02985, EC 3.2.1.21). Catalysed by beta-glucosidase: BOX17_08885.
Lotaustralin => (2R)-2-Hydroxy-2-methylbutanenitrile. Lotaustralin + H2O <=> (2R)-2-Hydroxy-2-methylbutanenitrile + beta-D-Glucose (R10039, EC 3.2.1.21). Catalysed by beta-glucosidase: BOX17_08885.
Linamarin => Acetone cyanohydrin. Linamarin + H2O <=> Acetone cyanohydrin + beta-D-Glucose (R10040, EC 3.2.1.21). Catalysed by beta-glucosidase: BOX17_08885.

Name of this pathway: Cyanoamino acid metabolism - Halomonas aestuarii
KEGG pathway hsi00460
Class: Metabolism > Metabolism of other amino acids
